Glycerophospholipid metabolism in Nitrospiraceae bacterium
Subsystem of Nitrospiraceae bacterium isolate NOB02 (Dengtongchu/Genome-metabolic-model), a genome-scale metabolic model of Nitrospiraceae bacterium. It holds 111 reactions and 18 genes.
The model file names no subsystems; reactions are grouped by the subsystem or pathway that their identifiers have in BiGG, VMH, KEGG or MetaCyc, so a group may be only a fragment of its pathway.

reaction | equation | compartment | EC | gene rule | PMID
2AGPEAT140: 2-acyl-glycerophospho-ethanolamine acyltransferase (n-C14:0) | 2-Acyl-sn-glycero-3-phosphoethanolamine (n-C14:0) + ATP + Tetradecanoate (n-C14:0) => AMP + Phosphatidylethanolamine (ditetradecanoyl, n-C14:0) + Diphosphate | cytosol | - | MEX5280800_1 | -
2AGPEAT160: 2-acyl-glycerophospho-ethanolamine acyltransferase (n-C16:0) | 2-Acyl-sn-glycero-3-phosphoethanolamine (n-C16:0) + ATP + Hexadecanoate (n-C16:0) => AMP + Phosphatidylethanolamine (dihexadecanoyl, n-C16:0) + Diphosphate | cytosol | 2.3.1.40 | MEX5280800_1 | -
2AGPEAT180: 2-acyl-glycerophospho-ethanolamine acyltransferase (n-C18:0) | 2-Acyl-sn-glycero-3-phosphoethanolamine (n-C18:0) + ATP + Octadecanoate (n-C18:0) => AMP + Phosphatidylethanolamine (dioctadecanoyl, n-C18:0) + Diphosphate | cytosol | 2.3.1.40 | MEX5280800_1 | -
2AGPEAT181: 2-acyl-glycerophospho-ethanolamine acyltransferase (n-C18:1) | 2-Acyl-sn-glycero-3-phosphoethanolamine (n-C18:1) + ATP + Octadecenoate (n-C18:1) => AMP + Phosphatidylethanolamine (dioctadec-11-enoyl, n-C18:1) + Diphosphate | cytosol | - | MEX5280800_1 | -
2AGPGAT140: 2-acyl-glycerophospho-glycerol acyltransferase (n-C14:0) | 2-Acyl-sn-glycero-3-phosphoglycerol (n-C14:0) + ATP + Tetradecanoate (n-C14:0) => AMP + Phosphatidylglycerol (ditetradecanoyl, n-C14:0) + Diphosphate | cytosol | - | MEX5280800_1 | -
2AGPGAT160: 2-acyl-glycerophospho-glycerol acyltransferase (n-C16:0) | 2-Acyl-sn-glycero-3-phosphoglycerol (n-C16:0) + ATP + Hexadecanoate (n-C16:0) => AMP + Phosphatidylglycerol (dihexadecanoyl, n-C16:0) + Diphosphate | cytosol | - | MEX5280800_1 | -
CLPNS160: Cardiolipin synthase (n-C16:0) | 2 Phosphatidylglycerol (dihexadecanoyl, n-C16:0) <=> Cardiolipin (tetrahexadecanoyl, n-C16:0) + Glycerol | cytosol | - | - | -
CLS | CDP-1,2-dihexadecanoylglycerol + Phosphatidylglycerol (dihexadecanoyl, n-C16:0) <=> Cardiolipin (tetrahexadecanoyl, n-C16:0) + CMP + H+ | cytosol | - | - | -
2AGPGAT180: 2-acyl-glycerophospho-glycerol acyltransferase (n-C18:0) | 2-Acyl-sn-glycero-3-phosphoglycerol (n-C18:0) + ATP + Octadecanoate (n-C18:0) => AMP + Phosphatidylglycerol (dioctadecanoyl, n-C18:0) + Diphosphate | cytosol | - | MEX5280800_1 | -
2AGPGAT181: 2-acyl-glycerophospho-glycerol acyltransferase (n-C18:1) | 2-Acyl-sn-glycero-3-phosphoglycerol (n-C18:1) + ATP + Octadecenoate (n-C18:1) => AMP + Phosphatidylglycerol (dioctadec-11-enoyl, n-C18:1) + Diphosphate | cytosol | - | MEX5280800_1 | -
ACPPAT120: Acyl-(acyl carrier protein):phosphate acyltransferase (C12:0) | Dodecanoyl-ACP (n-C12:0ACP) + H+ + Phosphate => Acyl carrier protein + Dodecanoly-phosphate (n-C12:0) | cytosol | - | MEX5280289_1 or MEX5283064_1 | -
APG3PAT120: Acyl-phosphate:glycerol-3-phosphate acyltransferase (C12:0) | Dodecanoly-phosphate (n-C12:0) + Glycerol 3-phosphate => 1-dodecanoyl-sn-glycerol 3-phosphate + H+ + Phosphate | cytosol | - | MEX5281971_1 | -
AGPAT120: 1-tetradecanoyl-sn-glycerol 3-phosphate O-acyltransferase (n-C12:0) | 1-dodecanoyl-sn-glycerol 3-phosphate + Dodecanoyl-ACP (n-C12:0ACP) => Acyl carrier protein + 1,2-didodecanoyl-sn-glycerol 3-phosphate | cytosol | 2.3.1.51 | - | -
DASYN120: CDP-diacylglycerol synthetase (n-C12:0) | CTP + H+ + 1,2-didodecanoyl-sn-glycerol 3-phosphate => CDP-1,2-didodecanoylglycerol + Diphosphate | cytosol | 2.7.7.41 | MEX5283448_1 | -
PGSA120: Phosphatidylglycerol synthase (n-C12:0) | CDP-1,2-didodecanoylglycerol + Glycerol 3-phosphate => CMP + H+ + Phosphatidylglycerophosphate (didodecanoyl, n-C12:0) | cytosol | 2.7.8.5 | MEX5281972_1 or MEX5283040_1 | -
PSSA120: Phosphatidylserine syntase (n-C12:0) | CDP-1,2-didodecanoylglycerol + L-Serine => CMP + H+ + Phosphatidylserine (didodecanoyl, n-C12:0) | cytosol | 2.7.8.8 | MEX5283287_1 | -
PSD120: Phosphatidylserine decarboxylase (n-C12:0) | H+ + Phosphatidylserine (didodecanoyl, n-C12:0) => CO2 + Phosphatidylethanolamine (didodecanoyl, n-C12:0) | cytosol | 4.1.1.65 | MEX5283286_1 | -
APH120: Acylphosphatase (C12:0) | Dodecanoly-phosphate (n-C12:0) + H2O => Dodecanoate (n-C12:0) + 2 H+ + Phosphate | cytosol | - | MEX5281276_1 | -
2AGPEAT120: 2-acyl-glycerophospho-ethanolamine acyltransferase (n-C12:0) | 2-Acyl-sn-glycero-3-phosphoethanolamine (n-C12:0) + ATP + Dodecanoate (n-C12:0) => AMP + Phosphatidylethanolamine (didodecanoyl, n-C12:0) + Diphosphate | cytosol | - | MEX5280800_1 | -
2AGPGAT120: 2-acyl-glycerophospho-glycerol acyltransferase (n-C12:0) | 2-Acyl-sn-glycero-3-phosphoglycerol (n-C12:0) + ATP + Dodecanoate (n-C12:0) => AMP + Phosphatidylglycerol (didodecanoyl, n-C12:0) + Diphosphate | cytosol | - | MEX5280800_1 | -
ACPPAT141: Acyl-(acyl carrier protein):phosphate acyltransferase (C14:1) | H+ + Phosphate + Cis-tetradec-7-enoyl-[acyl-carrier protein] (n-C14:1) => Acyl carrier protein + Tetradecanoyl-phosphate (n-C14:1) | cytosol | - | MEX5280289_1 or MEX5283064_1 | -
APG3PAT141: Acyl-phosphate:glycerol-3-phosphate acyltransferase (C14:1) | Glycerol 3-phosphate + Tetradecanoyl-phosphate (n-C14:1) => 1-tetradec-7-enoyl-sn-glycerol 3-phosphate + H+ + Phosphate | cytosol | - | MEX5281971_1 | -
AGPAT141: 1-tetradec-7-enoyl-sn-glycerol 3-phosphate O-acyltransferase (n-C14:1) | 1-tetradec-7-enoyl-sn-glycerol 3-phosphate + Cis-tetradec-7-enoyl-[acyl-carrier protein] (n-C14:1) => Acyl carrier protein + 1,2-ditetradec-7-enoyl-sn-glycerol 3-phosphate | cytosol | 2.3.1.51 | - | -
DASYN141: CDP-diacylglycerol synthetase (n-C14:1) | CTP + H+ + 1,2-ditetradec-7-enoyl-sn-glycerol 3-phosphate => CDP-1,2-ditetradec-7-enoylglycerol + Diphosphate | cytosol | 2.7.7.41 | MEX5283448_1 | -
PGSA141: Phosphatidylglycerol synthase (n-C14:1) | CDP-1,2-ditetradec-7-enoylglycerol + Glycerol 3-phosphate => CMP + H+ + Phosphatidylglycerophosphate (ditetradec-7-enoyl, n-C14:1) | cytosol | - | MEX5281972_1 or MEX5283040_1 | -
PSSA141: Phosphatidylserine syntase (n-C14:1) | CDP-1,2-ditetradec-7-enoylglycerol + L-Serine => CMP + H+ + Phosphatidylserine (ditetradec-7-enoyl, n-C14:1) | cytosol | - | MEX5283287_1 | -
PSD141: Phosphatidylserine decarboxylase (n-C14:1) | H+ + Phosphatidylserine (ditetradec-7-enoyl, n-C14:1) => CO2 + Phosphatidylethanolamine (ditetradec-7-enoyl, n-C14:1) | cytosol | - | MEX5283286_1 | -
APH141: Acylphosphatase (C14:1) | H2O + Tetradecanoyl-phosphate (n-C14:1) => 2 H+ + Phosphate + Tetradecenoate (n-C14:1) | cytosol | - | MEX5281276_1 | -
2AGPEAT141: 2-acyl-glycerophospho-ethanolamine acyltransferase (n-C14:1) | 2-Acyl-sn-glycero-3-phosphoethanolamine (n-C14:1) + ATP + Tetradecenoate (n-C14:1) => AMP + Phosphatidylethanolamine (ditetradec-7-enoyl, n-C14:1) + Diphosphate | cytosol | - | MEX5280800_1 | -
2AGPGAT141: 2-acyl-glycerophospho-glycerol acyltransferase (n-C14:1) | 2-Acyl-sn-glycero-3-phosphoglycerol (n-C14:1) + ATP + Tetradecenoate (n-C14:1) => AMP + Phosphatidylglycerol (ditetradec-7-enoyl, n-C14:1) + Diphosphate | cytosol | - | MEX5280800_1 | -
ACPPAT161: Acyl-(acyl carrier protein):phosphate acyltransferase (C16:1) | H+ + Cis-hexadec-9-enoyl-[acyl-carrier protein] (n-C16:1) + Phosphate => Acyl carrier protein + Hexadecanoyl-phosphate (n-C16:1) | cytosol | - | MEX5280289_1 or MEX5283064_1 | -
APG3PAT161: Acyl-phosphate:glycerol-3-phosphate acyltransferase (C16:1) | Glycerol 3-phosphate + Hexadecanoyl-phosphate (n-C16:1) => 1-hexadec-9-enoyl-sn-glycerol 3-phosphate + H+ + Phosphate | cytosol | - | MEX5281971_1 | -
AGPAT161: 1-hexadec-7-enoyl-sn-glycerol 3-phosphate O-acyltransferase (n-C16:1) | 1-hexadec-9-enoyl-sn-glycerol 3-phosphate + Cis-hexadec-9-enoyl-[acyl-carrier protein] (n-C16:1) => Acyl carrier protein + 1,2-dihexadec-9-enoyl-sn-glycerol 3-phosphate | cytosol | 2.3.1.51 | MEX5281776_1 | -
DASYN161: CDP-diacylglycerol synthetase (n-C16:1) | CTP + H+ + 1,2-dihexadec-9-enoyl-sn-glycerol 3-phosphate => CDP-1,2-dihexadec-9-enoylglycerol + Diphosphate | cytosol | 2.7.7.41 | MEX5283448_1 | -
PGSA161: Phosphatidylglycerol synthase (n-C16:1) | CDP-1,2-dihexadec-9-enoylglycerol + Glycerol 3-phosphate => CMP + H+ + Phosphatidylglycerophosphate (dihexadec-9-enoyl, n-C16:1) | cytosol | 2.7.8.5 | MEX5281972_1 or MEX5283040_1 | -
PSSA161: Phosphatidylserine syntase (n-C16:1) | CDP-1,2-dihexadec-9-enoylglycerol + L-Serine => CMP + H+ + Phosphatidylserine (dihexadec-9-enoyl, n-C16:1) | cytosol | 2.7.8.8 | MEX5283287_1 | -
PSD161: Phosphatidylserine decarboxylase (n-C16:1) | H+ + Phosphatidylserine (dihexadec-9-enoyl, n-C16:1) => CO2 + Phosphatidylethanolamine (dihexadec-9enoyl, n-C16:1) | cytosol | 4.1.1.65 | MEX5283286_1 | -
APH161: Acylphosphatase (C16:1) | H2O + Hexadecanoyl-phosphate (n-C16:1) => 2 H+ + Hexadecenoate (n-C16:1) + Phosphate | cytosol | - | MEX5281276_1 | -
2AGPEAT161: 2-acyl-glycerophospho-ethanolamine acyltransferase (n-C16:1) | 2-Acyl-sn-glycero-3-phosphoethanolamine (n-C16:1) + ATP + Hexadecenoate (n-C16:1) => AMP + Phosphatidylethanolamine (dihexadec-9enoyl, n-C16:1) + Diphosphate | cytosol | - | MEX5280800_1 | -
2AGPGAT161: 2-acyl-glycerophospho-glycerol acyltransferase (n-C16:1) | 2-Acyl-sn-glycero-3-phosphoglycerol (n-C16:1) + ATP + Hexadecenoate (n-C16:1) => AMP + Phosphatidylglycerol (dihexadec-9-enoyl, n-C16:1) + Diphosphate | cytosol | - | MEX5280800_1 | -
DAGK140: Diacylglycerol kinase (n-C14:0) | 1,2-Diacyl-sn-glycerol (ditetradecanoyl, n-C14:0) + ATP => ADP + H+ + 1,2-ditetradecanoyl-sn-glycerol 3-phosphate | cytosol | - | - | -
DASYN140: CDP-diacylglycerol synthetase (n-C14:0) | CTP + H+ + 1,2-ditetradecanoyl-sn-glycerol 3-phosphate => CDP-1,2-ditetradecanoylglycerol + Diphosphate | cytosol | 2.7.7.41 | MEX5283448_1 | -
PGSA140: Phosphatidylglycerol synthase (n-C14:0) | CDP-1,2-ditetradecanoylglycerol + Glycerol 3-phosphate => CMP + H+ + Phosphatidylglycerophosphate (ditetradecanoyl, n-C14:0) | cytosol | - | MEX5281972_1 or MEX5283040_1 | -
DAGK160: Diacylglycerol kinase (n-C16:0) | 1,2-Diacyl-sn-glycerol (dihexadecanoyl, n-C16:0) + ATP => ADP + H+ + 1,2-dihexadecanoyl-sn-glycerol 3-phosphate | cytosol | 2.7.1.107 | - | -
DASYN160: CDP-diacylglycerol synthetase (n-C16:0) | CTP + H+ + 1,2-dihexadecanoyl-sn-glycerol 3-phosphate => CDP-1,2-dihexadecanoylglycerol + Diphosphate | cytosol | 2.7.7.41 | MEX5283448_1 | -
PGSA160: Phosphatidylglycerol synthase (n-C16:0) | CDP-1,2-dihexadecanoylglycerol + Glycerol 3-phosphate => CMP + H+ + Phosphatidylglycerophosphate (dihexadecanoyl, n-C16:0) | cytosol | 2.7.8.5 | MEX5281972_1 or MEX5283040_1 | -
PGPP160: Phosphatidylglycerol phosphate phosphatase (n-C16:0) | H2O + Phosphatidylglycerophosphate (dihexadecanoyl, n-C16:0) => Phosphatidylglycerol (dihexadecanoyl, n-C16:0) + Phosphate | cytosol | 3.1.3.27 | MEX5282221_1 | -
DAGK180: Diacylglycerol kinase (n-C18:0) | 1,2-Diacyl-sn-glycerol (dioctadecanoyl, n-C18:0) + ATP => ADP + H+ + 1,2-dioctadecanoyl-sn-glycerol 3-phosphate | cytosol | - | - | -
DASYN180: CDP-diacylglycerol synthetase (n-C18:0) | CTP + H+ + 1,2-dioctadecanoyl-sn-glycerol 3-phosphate => CDP-1,2-dioctadecanoylglycerol + Diphosphate | cytosol | 2.7.7.41 | MEX5283448_1 | -
PGSA180: Phosphatidylglycerol synthase (n-C18:0) | CDP-1,2-dioctadecanoylglycerol + Glycerol 3-phosphate => CMP + H+ + Phosphatidylglycerophosphate (dioctadecanoyl, n-C18:0) | cytosol | 2.7.8.5 | MEX5281972_1 or MEX5283040_1 | -
DAGK181: Diacylglycerol kinase (n-C18:1) | 1,2-Diacyl-sn-glycerol (dioctadec-11-enoyl, n-C18:1) + ATP => ADP + H+ + 1,2-dioctadec-11-enoyl-sn-glycerol 3-phosphate | cytosol | - | - | -
DASYN181: CDP-diacylglycerol synthetase (n-C18:1) | CTP + H+ + 1,2-dioctadec-11-enoyl-sn-glycerol 3-phosphate => CDP-1,2-dioctadec-11-enoylglycerol + Diphosphate | cytosol | 2.7.7.41 | MEX5283448_1 | -
PGSA181: Phosphatidylglycerol synthase (n-C18:1) | CDP-1,2-dioctadec-11-enoylglycerol + Glycerol 3-phosphate => CMP + H+ + Phosphatidylglycerophosphate (dioctadec-11-enoyl, n-C18:1) | cytosol | 2.7.8.5 | MEX5281972_1 or MEX5283040_1 | -
GPDDA1: Glycerophosphodiester phosphodiesterase (Glycerophosphocholine) | Sn-Glycero-3-phosphocholine + H2O => Choline + Glycerol 3-phosphate + H+ | cytosol | 3.1.4.2, 3.1.4.46 | MEX5281030_1 | -
G3PAT120: Glycerol-3-phosphate acyltransferase (C12:0) | Dodecanoyl-ACP (n-C12:0ACP) + Glycerol 3-phosphate => 1-dodecanoyl-sn-glycerol 3-phosphate + Acyl carrier protein | cytosol | 2.3.1.15 | MEX5280289_1 | -
G3PAT141: Glycerol-3-phosphate acyltransferase (C14:1) | Glycerol 3-phosphate + Cis-tetradec-7-enoyl-[acyl-carrier protein] (n-C14:1) => 1-tetradec-7-enoyl-sn-glycerol 3-phosphate + Acyl carrier protein | cytosol | 2.3.1.15 | MEX5280289_1 | -
G3PAT161: Glycerol-3-phosphate acyltransferase (C16:1) | Glycerol 3-phosphate + Cis-hexadec-9-enoyl-[acyl-carrier protein] (n-C16:1) => 1-hexadec-9-enoyl-sn-glycerol 3-phosphate + Acyl carrier protein | cytosol | 2.3.1.15 | MEX5280289_1 or MEX5283216_1 | -
G3PD1ir: Glycerol 3 phosphate dehydrogenase  NAD | Dihydroxyacetone phosphate + H+ + NADH <=> Glycerol 3-phosphate + NAD+ | cytosol | 1.1.1.8, 1.1.1.94 | MEX5280573_1 | -
G3PD4: Glycerol 3 phosphate dehydrogenase  menaquinone 7 | Glycerol 3-phosphate + Menaquinone 7 => Dihydroxyacetone phosphate + Menaquinol 7 | cytosol | - | MEX5282418_1 | -
GPDDA4: Glycerophosphodiester phosphodiesterase (Glycerophosphoglycerol) | Glycerophosphoglycerol + H2O => Glycerol 3-phosphate + Glycerol + H+ | cytosol | 3.1.4.46 | MEX5281030_1 | -
GPDDA5: Glycerophosphodiester phosphodiesterase (Glycerophosphoinositol) | Sn-Glycero-3-phospho-1-inositol + H2O => Glycerol 3-phosphate + H+ + Myo-Inositol | cytosol | 3.1.4.44 | MEX5281030_1 | -
LPLIPAL2A141: Lysophospholipase L2 (2-acylglycerophosphotidate, n-C14:1) | 2-tetradec-7-enoyl-sn-glycerol 3-phosphate + H2O => Glycerol 3-phosphate + 2 H+ + Tetradecenoate (n-C14:1) | cytosol | 3.1.1.5 | - | -
LPLIPAL2A161: Lysophospholipase L2 (2-acylglycerophosphotidate, n-C16:1) | 2-hexadec-9-enoyl-sn-glycerol 3-phosphate + H2O => Glycerol 3-phosphate + 2 H+ + Hexadecenoate (n-C16:1) | cytosol | - | - | -
LPLIPAL2E141: Lysophospholipase L2 (2-acylglycerophosphoethanolamine, n-C14:1) | 2-Acyl-sn-glycero-3-phosphoethanolamine (n-C14:1) + H2O => Sn-Glycero-3-phosphoethanolamine + H+ + Tetradecenoate (n-C14:1) | cytosol | - | - | -
GPDDA2: Glycerophosphodiester phosphodiesterase (Glycerophosphoethanolamine) | Sn-Glycero-3-phosphoethanolamine + H2O => Ethanolamine + Glycerol 3-phosphate + H+ | cytosol | 3.1.4.2, 3.1.4.46 | MEX5281030_1 | -
LPLIPAL2E161: Lysophospholipase L2 (2-acylglycerophosphoethanolamine, n-C16:1) | 2-Acyl-sn-glycero-3-phosphoethanolamine (n-C16:1) + H2O => Sn-Glycero-3-phosphoethanolamine + H+ + Hexadecenoate (n-C16:1) | cytosol | - | - | -
PGPP120pp: Phosphatidylglycerol phosphate phosphatase (periplasm, n-C14:0) | H2O + Phosphatidylglycerophosphate (didodecanoyl, n-C12:0) => Phosphatidylglycerol (didodecanoyl, n-C12:0) + Phosphate | periplasm | 3.1.3.27 | - | -
CLPNS120pp: Cardiolipin synthase (periplasmic, n-C12:0) | 2 Phosphatidylglycerol (didodecanoyl, n-C12:0) <=> Cardiolipin (tetradodecanoyl, n-C12:0) + Glycerol | periplasm | - | MEX5280134_1 | -
CLPNH120pp: Cardiolipin hydrolase (periplasm, n-C12:0) | Cardiolipin (tetradodecanoyl, n-C12:0) + H2O => H+ + 1,2-didodecanoyl-sn-glycerol 3-phosphate + Phosphatidylglycerol (didodecanoyl, n-C12:0) | periplasm | - | - | -
PLIPA2A120pp: Phospholipase A2 (phosphatidate, n-C12:0) (periplasm) | H2O + 1,2-didodecanoyl-sn-glycerol 3-phosphate => 1-dodecanoyl-sn-glycerol 3-phosphate + Dodecanoate (n-C12:0) + H+ | periplasm | 3.1.1.4 | - | -
LPLIPAL1A120pp: Lysophospholipase L1 (2-acylglycerophosphotidate, n-C12:0) (periplasm) | 1-dodecanoyl-sn-glycerol 3-phosphate + H2O => Dodecanoate (n-C12:0) + Glycerol 3-phosphate + H+ | periplasm | 3.1.1.5 | MEX5281867_1 | -
PLIPA1G120pp: Phospholipase A1 (phosphatidylglycerol, n-C12:0) (periplasm) | H2O + Phosphatidylglycerol (didodecanoyl, n-C12:0) => 2-Acyl-sn-glycero-3-phosphoglycerol (n-C12:0) + Dodecanoate (n-C12:0) + H+ | periplasm | - | - | -
CLPNS140pp: Cardiolipin synthase (periplasmic, n-C14:0) | 2 Phosphatidylglycerol (ditetradecanoyl, n-C14:0) <=> Cardiolipin (tetratetradecanoyl, n-C14:0) + Glycerol | periplasm | - | MEX5280134_1 | -
CLPNH140pp: Cardiolipin hydrolase (periplasm, n-C14:0) | Cardiolipin (tetratetradecanoyl, n-C14:0) + H2O => H+ + 1,2-ditetradecanoyl-sn-glycerol 3-phosphate + Phosphatidylglycerol (ditetradecanoyl, n-C14:0) | periplasm | - | - | -
PAPA140pp: Phosphatidate phosphatase (periplasmic, n-C14:0) | H2O + 1,2-ditetradecanoyl-sn-glycerol 3-phosphate => 1,2-Diacyl-sn-glycerol (ditetradecanoyl, n-C14:0) + Phosphate | periplasm | - | - | -
PLIPA1G140pp: Phospholipase A1 (phosphatidylglycerol, n-C14:0) (periplasm) | H2O + Phosphatidylglycerol (ditetradecanoyl, n-C14:0) => 2-Acyl-sn-glycero-3-phosphoglycerol (n-C14:0) + H+ + Tetradecanoate (n-C14:0) | periplasm | - | - | -
CLPNS141pp: Cardiolipin synthase (periplasmic, n-C14:1) | 2 Phosphatidylglycerol (ditetradec-7-enoyl, n-C14:1) <=> Cardiolipin (tetratetradec-7-enoyl, n-C14:1) + Glycerol | periplasm | - | MEX5280134_1 | -
CLPNH141pp: Cardiolipin hydrolase (periplasm, n-C14:1) | Cardiolipin (tetratetradec-7-enoyl, n-C14:1) + H2O => H+ + 1,2-ditetradec-7-enoyl-sn-glycerol 3-phosphate + Phosphatidylglycerol (ditetradec-7-enoyl, n-C14:1) | periplasm | - | - | -
PLIPA1A141pp: Phospholipase A1 (phosphatidate, n-C14:1) (periplasm) | H2O + 1,2-ditetradec-7-enoyl-sn-glycerol 3-phosphate => 2-tetradec-7-enoyl-sn-glycerol 3-phosphate + Tetradecenoate (n-C14:1) | periplasm | 3.1.1.32 | - | -
PLIPA1G141pp: Phospholipase A1 (phosphatidylglycerol, n-C14:1) (periplasm) | H2O + Phosphatidylglycerol (ditetradec-7-enoyl, n-C14:1) => 2-Acyl-sn-glycero-3-phosphoglycerol (n-C14:1) + H+ + Tetradecenoate (n-C14:1) | periplasm | - | - | -
CLPNS160pp: Cardiolipin synthase (periplasmic, n-C16:0) | 2 Phosphatidylglycerol (dihexadecanoyl, n-C16:0) <=> Cardiolipin (tetrahexadecanoyl, n-C16:0) + Glycerol | periplasm | - | MEX5280134_1 | -
CLPNH160pp: Cardiolipin hydrolase (periplasm, n-C16:0) | Cardiolipin (tetrahexadecanoyl, n-C16:0) + H2O => H+ + 1,2-dihexadecanoyl-sn-glycerol 3-phosphate + Phosphatidylglycerol (dihexadecanoyl, n-C16:0) | periplasm | - | - | -
PAPA160pp: Phosphatidate phosphatase (periplasmic, n-C16:0) | H2O + 1,2-dihexadecanoyl-sn-glycerol 3-phosphate => 1,2-Diacyl-sn-glycerol (dihexadecanoyl, n-C16:0) + Phosphate | periplasm | 3.1.3.4 | - | -
PLIPA1G160pp: Phospholipase A1 (phosphatidylglycerol, n-C16:0) (periplasm) | H2O + Phosphatidylglycerol (dihexadecanoyl, n-C16:0) => 2-Acyl-sn-glycero-3-phosphoglycerol (n-C16:0) + H+ + Hexadecanoate (n-C16:0) | periplasm | - | - | -
CLPNS161pp: Cardiolipin synthase (periplasmic, n-C16:1) | 2 Phosphatidylglycerol (dihexadec-9-enoyl, n-C16:1) <=> Cardiolipin (tetrahexadec-9-enoyl, n-C16:1) + Glycerol | periplasm | - | MEX5280134_1 | -
CLPNH161pp: Cardiolipin hydrolase (periplasm, n-C16:1) | Cardiolipin (tetrahexadec-9-enoyl, n-C16:1) + H2O => H+ + 1,2-dihexadec-9-enoyl-sn-glycerol 3-phosphate + Phosphatidylglycerol (dihexadec-9-enoyl, n-C16:1) | periplasm | - | - | -
PLIPA1A161pp: Phospholipase A1 (phosphatidate, n-C16:1) (periplasm) | H2O + 1,2-dihexadec-9-enoyl-sn-glycerol 3-phosphate => 2-hexadec-9-enoyl-sn-glycerol 3-phosphate + Hexadecenoate (n-C16:1) | periplasm | - | - | -
PLIPA1G161pp: Phospholipase A1 (phosphatidylglycerol, n-C16:1) (periplasm) | H2O + Phosphatidylglycerol (dihexadec-9-enoyl, n-C16:1) => 2-Acyl-sn-glycero-3-phosphoglycerol (n-C16:1) + H+ + Hexadecenoate (n-C16:1) | periplasm | - | - | -
CLPNS180pp: Cardiolipin synthase (periplasmic, n-C18:0) | 2 Phosphatidylglycerol (dioctadecanoyl, n-C18:0) <=> Cardiolipin (tetraoctadecanoyl, n-C18:0) + Glycerol | periplasm | - | MEX5280134_1 | -
CLPNH180pp: Cardiolipin hydrolase (periplasm, n-C18:0) | Cardiolipin (tetraoctadecanoyl, n-C18:0) + H2O => H+ + 1,2-dioctadecanoyl-sn-glycerol 3-phosphate + Phosphatidylglycerol (dioctadecanoyl, n-C18:0) | periplasm | - | - | -
PAPA180pp: Phosphatidate phosphatase (periplasmic, n-C18:0) | H2O + 1,2-dioctadecanoyl-sn-glycerol 3-phosphate => 1,2-Diacyl-sn-glycerol (dioctadecanoyl, n-C18:0) + Phosphate | periplasm | - | - | -
PLIPA1G180pp: Phospholipase A1 (phosphatidylglycerol, n-C18:0) (periplasm) | H2O + Phosphatidylglycerol (dioctadecanoyl, n-C18:0) => 2-Acyl-sn-glycero-3-phosphoglycerol (n-C18:0) + H+ + Octadecanoate (n-C18:0) | periplasm | - | - | -
CLPNS181pp: Cardiolipin synthase (periplasmic, n-C18:1) | 2 Phosphatidylglycerol (dioctadec-11-enoyl, n-C18:1) <=> Cardiolipin (tetraoctadec-11-enoyl, n-C18:1) + Glycerol | periplasm | - | MEX5280134_1 | -
CLPNH181pp: Cardiolipin hydrolase (periplasm, n-C18:1) | Cardiolipin (tetraoctadec-11-enoyl, n-C18:1) + H2O => H+ + 1,2-dioctadec-11-enoyl-sn-glycerol 3-phosphate + Phosphatidylglycerol (dioctadec-11-enoyl, n-C18:1) | periplasm | - | - | -
PAPA181pp: Phosphatidate phosphatase (periplasmic, n-C18:1) | H2O + 1,2-dioctadec-11-enoyl-sn-glycerol 3-phosphate => 1,2-Diacyl-sn-glycerol (dioctadec-11-enoyl, n-C18:1) + Phosphate | periplasm | - | - | -
PLIPA1G181pp: Phospholipase A1 (phosphatidylglycerol, n-C18:1) (periplasm) | H2O + Phosphatidylglycerol (dioctadec-11-enoyl, n-C18:1) => 2-Acyl-sn-glycero-3-phosphoglycerol (n-C18:1) + H+ + Octadecenoate (n-C18:1) | periplasm | - | - | -
PGPP140pp: Phosphatidylglycerol phosphate phosphatase (periplasm, n-C14:0) | H2O + Phosphatidylglycerophosphate (ditetradecanoyl, n-C14:0) => Phosphatidylglycerol (ditetradecanoyl, n-C14:0) + Phosphate | periplasm | - | - | -
PGPP141pp: Phosphatidylglycerol phosphate phosphatase (periplasm, n-C14:1) | H2O + Phosphatidylglycerophosphate (ditetradec-7-enoyl, n-C14:1) => Phosphatidylglycerol (ditetradec-7-enoyl, n-C14:1) + Phosphate | periplasm | - | - | -
PGPP160pp: Phosphatidylglycerol phosphate phosphatase (periplasm, n-C16:0) | H2O + Phosphatidylglycerophosphate (dihexadecanoyl, n-C16:0) => Phosphatidylglycerol (dihexadecanoyl, n-C16:0) + Phosphate | periplasm | 3.1.3.27 | - | -
PGPP161pp: Phosphatidylglycerol phosphate phosphatase (periplasm, n-C16:1) | H2O + Phosphatidylglycerophosphate (dihexadec-9-enoyl, n-C16:1) => Phosphatidylglycerol (dihexadec-9-enoyl, n-C16:1) + Phosphate | periplasm | 3.1.3.27 | - | -
PGPP180pp: Phosphatidylglycerol phosphate phosphatase (periplasm, n-C18:0) | H2O + Phosphatidylglycerophosphate (dioctadecanoyl, n-C18:0) => Phosphatidylglycerol (dioctadecanoyl, n-C18:0) + Phosphate | periplasm | 3.1.3.27 | - | -
PGPP181pp: Phosphatidylglycerol phosphate phosphatase (periplasm, n-C18:1) | H2O + Phosphatidylglycerophosphate (dioctadec-11-enoyl, n-C18:1) => Phosphatidylglycerol (dioctadec-11-enoyl, n-C18:1) + Phosphate | periplasm | 3.1.3.27 | - | -
PLIPA1E120pp: Phospholipase A1 (phosphatidylethanolamine, n-C12:0) (periplasm) | H2O + Phosphatidylethanolamine (didodecanoyl, n-C12:0) => 2-Acyl-sn-glycero-3-phosphoethanolamine (n-C12:0) + Dodecanoate (n-C12:0) + H+ | periplasm | - | - | -
PLIPA1E140pp: Phospholipase A1 (phosphatidylethanolamine, n-C14:0) (periplasm) | H2O + Phosphatidylethanolamine (ditetradecanoyl, n-C14:0) => 2-Acyl-sn-glycero-3-phosphoethanolamine (n-C14:0) + H+ + Tetradecanoate (n-C14:0) | periplasm | - | - | -
PLIPA1E141pp: Phospholipase A1 (phosphatidylethanolamine, n-C14:1) (periplasm) | H2O + Phosphatidylethanolamine (ditetradec-7-enoyl, n-C14:1) => 2-Acyl-sn-glycero-3-phosphoethanolamine (n-C14:1) + H+ + Tetradecenoate (n-C14:1) | periplasm | - | - | -
PLIPA1E160pp: Phospholipase A1 (phosphatidylethanolamine, n-C16:0) (periplasm) | H2O + Phosphatidylethanolamine (dihexadecanoyl, n-C16:0) => 2-Acyl-sn-glycero-3-phosphoethanolamine (n-C16:0) + H+ + Hexadecanoate (n-C16:0) | periplasm | 3.1.1.32 | - | -
PLIPA1E161pp: Phospholipase A1 (phosphatidylethanolamine, n-C16:1) (periplasm) | H2O + Phosphatidylethanolamine (dihexadec-9enoyl, n-C16:1) => 2-Acyl-sn-glycero-3-phosphoethanolamine (n-C16:1) + H+ + Hexadecenoate (n-C16:1) | periplasm | - | - | -
PLIPA1E180pp: Phospholipase A1 (phosphatidylethanolamine, n-C18:0) (periplasm) | H2O + Phosphatidylethanolamine (dioctadecanoyl, n-C18:0) => 2-Acyl-sn-glycero-3-phosphoethanolamine (n-C18:0) + H+ + Octadecanoate (n-C18:0) | periplasm | 3.1.1.32 | - | -
PLIPA1E181pp: Phospholipase A1 (phosphatidylethanolamine, n-C18:1) (periplasm) | H2O + Phosphatidylethanolamine (dioctadec-11-enoyl, n-C18:1) => 2-Acyl-sn-glycero-3-phosphoethanolamine (n-C18:1) + H+ + Octadecenoate (n-C18:1) | periplasm | - | - | -
PLIPA2E120pp: Phospholipase A2 (phosphatidylethanolamine, n-C12:0) (periplasm) | H2O + Phosphatidylethanolamine (didodecanoyl, n-C12:0) => 1-Acyl-sn-glycero-3-phosphoethanolamine (n-C12:0) + Dodecanoate (n-C12:0) + H+ | periplasm | - | - | -
LPLIPAL1E120pp: Lysophospholipase L1 (2-acylglycerophosphoethanolamine, n-C12:0) (periplasm) | 1-Acyl-sn-glycero-3-phosphoethanolamine (n-C12:0) + H2O => Dodecanoate (n-C12:0) + Sn-Glycero-3-phosphoethanolamine + H+ | periplasm | - | MEX5281867_1 | -

Genes: MEX5280800_1, MEX5280289_1, MEX5283064_1, MEX5281776_1, MEX5281971_1, MEX5281276_1, MEX5280134_1, MEX5283448_1, MEX5283216_1, MEX5280573_1, MEX5282418_1, MEX5281030_1, MEX5281867_1, MEX5282221_1, MEX5281972_1, MEX5283040_1, MEX5283286_1, MEX5283287_1